A KEGG organism pathway
Organism: Methanobacterium paludis (Prokaryotes > Archaea > Methanobacteriota > Methanobacterium)
The steps and any description are KEGG's general ones. This genome's genes are matched to them by orthology.

[Reaction sequence 1 (genes listed for only part of it)]
1) L-Aspartate => 4-Phospho-L-aspartate. ATP + L-Aspartate <=> ADP + 4-Phospho-L-aspartate (R00480, EC 2.7.2.4). Catalysed by aspartate kinase: MSWAN_0727.
2) 4-Phospho-L-aspartate => L-Aspartate 4-semialdehyde. L-Aspartate 4-semialdehyde + Orthophosphate + NADP+ <=> 4-Phospho-L-aspartate + NADPH + H+ (R02291, EC 1.2.1.11). Catalysed by aspartate-semialdehyde dehydrogenase: MSWAN_0731.
3) L-Aspartate 4-semialdehyde <=> L-Homoserine. L-Homoserine + NAD+ <=> L-Aspartate 4-semialdehyde + NADH + H+ (R01773, EC 1.1.1.3). Catalysed by homoserine dehydrogenase: MSWAN_1027, MSWAN_2141. Alternatively: L-Homoserine + NADP+ <=> L-Aspartate 4-semialdehyde + NADPH + H+ (R01775, EC 1.1.1.3). Catalysed by homoserine dehydrogenase: MSWAN_1027, MSWAN_2141.
4) L-Homoserine => O-Phospho-L-homoserine. Reaction R01771. No gene is listed for this step.
5) O-Phospho-L-homoserine => L-Threonine. O-Phospho-L-homoserine + H2O <=> L-Threonine + Orthophosphate (R01466, EC 4.2.3.1). Catalysed by threonine synthase: MSWAN_1748.

[Reaction sequence 2 (genes listed for only part of it)]
1) 3-Phospho-D-glycerate <=> 3-Phosphonooxypyruvate. 3-Phospho-D-glycerate + NAD+ <=> 3-Phosphonooxypyruvate + NADH + H+ (R01513, EC 1.1.1.95). Catalysed by D-3-phosphoglycerate dehydrogenase / 2-oxoglutarate reductase: MSWAN_1957.
2) 3-Phosphonooxypyruvate <=> O-Phospho-L-serine. Reaction R04173. No gene is listed for this step.
3) O-Phospho-L-serine => L-Serine. O-Phospho-L-serine + H2O <=> L-Serine + Orthophosphate (R00582, EC 3.1.3.3). Catalysed by phosphoserine phosphatase: MSWAN_0564.

[Further reactions]
  Glycine <=> L-Serine. 5,10-Methylenetetrahydrofolate + Glycine + H2O <=> Tetrahydrofolate + L-Serine (R00945, EC 2.1.2.1). Catalysed by glycine hydroxymethyltransferase: MSWAN_2322.
  Dihydrolipoylprotein => Lipoylprotein. Dihydrolipoylprotein + NAD+ <=> Lipoylprotein + NADH + H+ (R03815, EC 1.8.1.4). Catalysed by dihydrolipoyl dehydrogenase: MSWAN_0587.
  L-Serine => L-Tryptophan. L-Serine + Indoleglycerol phosphate <=> L-Tryptophan + D-Glyceraldehyde 3-phosphate + H2O (R02722, EC 4.2.1.20). Catalysed by tryptophan synthase alpha chain: MSWAN_0595; tryptophan synthase beta chain: MSWAN_0594; tryptophan synthase beta chain: MSWAN_0018.
  2-Phospho-D-glycerate <=> 3-Phospho-D-glycerate (R01518, EC 5.4.2.12). Catalysed by 2,3-bisphosphoglycerate-independent phosphoglycerate mutase: MSWAN_0360, MSWAN_1028.

The pathway described above: Glycine, serine and threonine metabolism - Methanobacterium paludis
KEGG pathway mew00260
Class: Metabolism > Amino acid metabolism
